IMP biosynthesis via salvage pathway in Aurantimicrobium photophilum

Class: Purine metabolism. Proteins placed by automatic annotation (unreviewed entries).

Sub-pathway: IMP from hypoxanthine
Step 1 of 1: hypoxanthine phosphoribosyltransferase (EC 2.4.2.8). Genes: AURMO_00125 (A0A2Z3RV00)
  IMP + diphosphate = hypoxanthine + 5-phospho-alpha-D-ribose 1-diphosphate [RHEA:17973]
  GMP + diphosphate = guanine + 5-phospho-alpha-D-ribose 1-diphosphate [RHEA:25424]
